Organism: Beta vulgaris
Source: MapMan bin assignment (PLAZA 5.0)

Genes assigned to this bin (1):
- EL10Ac2g04737

MapMan bin: Vesicle trafficking > post-Golgi trafficking > clathrin coated vesicle (CCV) machinery > AP-3 cargo adaptor complex > large subunit beta (AP3B)
Identifier: 22.3.1.4.2
Parent bin: Vesicle trafficking > post-Golgi trafficking > clathrin coated vesicle (CCV) machinery > AP-3 cargo adaptor complex
